MapMan bin: RNA processing > RNA modification > mRNA methylation > adenosine N6-methylation > adenosine N6-methyltransferase complex > component MTB
Species: Oryza sativa ssp. japonica
Database: MapMan bin assignment (PLAZA 5.0)
Identifier: 16.5.8.1.1.2
Parent bin: RNA processing > RNA modification > mRNA methylation > adenosine N6-methylation > adenosine N6-methyltransferase complex

Genes assigned to this bin (3):
- LOC4324378 (N6-adenosine-methyltransferase non-catalytic subunit MTB)
- LOC4331618 (N6-adenosine-methyltransferase non-catalytic subunit MTB)
- LOC4348759 (N6-adenosine-methyltransferase non-catalytic subunit MTB)
